Organism: Rattus norvegicus (translated from human by orthology)

Regulation collected from pathway and interaction resources:
1. [this gene product] activates [this gene product] [HPRD, HPRD-phos, Kinexus, PhosphoSite, SIGNOR, dbPTM, iPTMnet, phosphoELM; PMID 18669648, 19651622, 20068231, 8144599, 8120045, 31786308, 19690332]
2. Pdgfrb (Platelet-derived growth factor receptor beta) activates [this gene product] [SIGNOR, iPTMnet; PMID 19092051]
3. Src (Proto-oncogene tyrosine-protein kinase Src) acts on [this gene product] [RLIMS-P, iPTMnet; PMID 21097543]
4. Signalling regulators without a cited paper, each activates [this gene product]: A0A8I5ZXN2, A0A8I6A2T9, A6JJR8, A6K295, Cdk1, Cdk18, Jak2, Map3k8, Rps6kl1 [Wang]; A6HJQ8, Mast1 [PhosphoNetworks, Wang]
5. A6HJ62 induces transcription of [this gene product] [TFactS; PMID 16293640]
6. Foxp3 regulates transcription of [this gene product] [HTRIdb; PMID 20554955]
7. Stat5b induces transcription of [this gene product] [TFactS; PMID 16293640]

Target: Grk5
Identifier: A6JIB2